Organism: Aurantimonas manganoxydans SI85-9A1. Proteins placed by automatic annotation (unreviewed entries).

Sub-pathway: L-serine from 3-phospho-D-glycerate
Step 1 of 3: phosphoglycerate dehydrogenase (EC 1.1.1.95). Genes: SI859A1_00894 (Q1YJV3)
  (2R)-3-phosphoglycerate + NAD(+) = 3-phosphooxypyruvate + NADH + H(+) [RHEA:12641]
Step 2 of 3: phosphoserine transaminase (EC 2.6.1.52). Genes: SI859A1_00892 (Q1YJV4)
  O-phospho-L-serine + 2-oxoglutarate = 3-phosphooxypyruvate + L-glutamate [RHEA:14329]
Step 3 of 3: phosphoserine phosphatase (EC 3.1.3.3). Genes: SI859A1_01237 (Q1YJ82)
  O-phospho-L-serine + H2O = L-serine + phosphate [RHEA:21208]
  O-phospho-D-serine + H2O = D-serine + phosphate [RHEA:24873]

Pathway: L-serine biosynthesis (amino-acid biosynthesis) in Aurantimonas manganoxydans SI85-9A1.
